Amyotrophic lateral sclerosis - Lynx rufus (bobcat)
KEGG pathway lruf05014
Organism: Lynx rufus (bobcat) (Eukaryotes > Animals > Mammals > Carnivora)
Derived from the reference map by orthology, which does not show that the pathway is active here.
Class: Human Diseases > Neurodegenerative disease

[Interactions and regulation (reference wiring, genes placed by orthology)]
- APAF1 activates CASP9.
- CASP9 activates CASP3.
- TARDBP inhibits NDUFV1 group (NDUFV1, NDUFV2, NDUFV3, NDUFA1, NDUFA2, NDUFA3, COXFA4L2, COXFA4, NDUFA5, NDUFA6, NDUFA7, NDUFA8, NDUFA9, NDUFA10, NDUFAB1, NDUFA11, NDUFA12, NDUFA13, NDUFB1, NDUFB2, NDUFB3, NDUFB4, NDUFB5, NDUFB6, NDUFB7, NDUFB8, NDUFB9, NDUFB10, NDUFB11, NDUFS1, NDUFS2, NDUFS3, NDUFS4, NDUFS5, NDUFS6, NDUFS7, NDUFS8, NDUFC1, NDUFC2, 124510032 [NDUFA1], 124512297 [NDUFA3], 124508253 [NDUFA4], 124519347 [NDUFB1], 124526583 [NDUFB1], 124503965 [NDUFS8]).
- BCL2L1 has lost its interaction with 124501505 [CYC] group (124501505 [CYC], 124502126 [CYC], 124514186 [CYC], 124524650 [CYC], 124526642 [CYC], 124526919 [CYC]).
- 124501505 [CYC] group activates CASP9.
- BAX indirectly activates 124501505 [CYC] group.
- BAD indirectly activates 124501505 [CYC] group.
- BCL2 binds SOD1.
- SOD1 activates Superoxide/Hydrogen peroxide/Peroxynitrite.
- SOD1 inhibits BCL2 and VDAC1/124505439 [VDAC1].
- SOD1 indirectly inhibits SDHA group (SDHA, SDHB, SDHC, SDHD) and COX7A2L group (COX7A2L, 124502989 [COX4], 124511555 [COX4], 124508402 [COX5A], 124517058 [COX5A], 124504128 [COX5B], 124507384 [COX5B], 124524100 [COX5B], 124524625 [COX5B], 124517694 [COX6A], 124518229 [COX6A], 124511220 [COX6B], 124513787 [COX6B], 124527729 [COX6B], 124519000 [COX6C], 124508046 [COX7A], 124511756 [COX7A], 124528785 [COX7A], 124509547 [COX7B], 124519930 [COX7B], 124518695 [COX7C], 124505060 [COX8]).
- Superoxide/Hydrogen peroxide/Peroxynitrite inhibits SLC1A2.
- BCL2 has lost its interaction with 124501505 [CYC] group.
- ALS2 binds RAC1.
- ALS2 has lost its interaction with RAB5A.
- NOS2 activates Nitric oxide.
- PINK1 activates PRKN.
- The complex of TBK1 + TANK activates SMCR8 by phosphorylation.
- The complex of TBK1 + TANK has lost its interaction with OPTN and SQSTM1.
- SQSTM1 has lost its interaction with MAP1LC3A group (MAP1LC3A, MAP1LC3C, MAP1LC3B, 124509809 [MAP1LC], 124517357 [MAP1LC]).
- OPTN has lost its interaction with MAP1LC3A group.
- MTOR inhibits the complex of ULK1/ULK2 + ATG13 + RB1CC1 + ATG101 by phosphorylation.
- The complex of C9orf72 + WDR41 + SMCR8 activates RAB8A/RAB39B.
- RAB1A has lost its interaction with C9orf72.
- C9orf72 has lost its interaction with the complex of ULK1/ULK2 + ATG13 + RB1CC1 + ATG101.
- AMBRA1 activates the complex of PIK3R4 + NRBF2 + PIK3C3 + ATG14 by phosphorylation.
- The complex of PIK3R4 + NRBF2 + PIK3C3 + ATG14 activates 1-Phosphatidyl-1D-myo-inositol 3-phosphate.
- 1-Phosphatidyl-1D-myo-inositol 3-phosphate activates WIPI2.
- SOD1 inhibits the complex of PSMA6 group (PSMA6, PSMA2, PSMA4, PSMA5, PSMA1, PSMA3, PSMB6, PSMB7, PSMB3, PSMB2, PSMB1, PSMB4) + PSMC1 group (PSMC1, PSMC4, PSMC6, PSMC3, PSMC5, PSMD2, PSMD1, PSMD3, PSMD9, PSMD12, PSMD11, PSMD6, PSMD7, PSMD13, PSMD4, PSMD14, PSMD8, ADRM1, 124529145 [SHFM1]) by phosphorylation.
- SOD1 has lost its interaction with PPP3CB group (PPP3CB, PPP3CA, PPP3CC, PPP3R2, PPP3R1).
- SOD1 inhibits DERL1.
- PPP3CB group has lost its interaction with TARDBP.
- TARDBP indirectly inhibits the complex of PSMA6 group + PSMC1 group.
- The complex of ULK1/ULK2 + ATG13 + ATG101 activates the complex of PIK3R4 + NRBF2 + PIK3C3 + ATG14 by phosphorylation.
- NCBP1 binds RNA.
- NXF1 group (NXF1, NXF3, 124509139 [NXF], 124509143 [NXF], 124509298 [NXF]) binds RNA.
- ALYREF binds RNA.
- NXT1/NXT2 binds RNA.
- SRSF3/SRSF7 binds RNA.
- The complex of PRKN + HDAC6 activates TARDBP by ubiquitination.
- TARDBP has lost its interaction with RNA.
- FUS has lost its interaction with RNA.
- HNRNPA1 group (HNRNPA1, HNRNPA3, HNRNPA2B1, 124501593 [HNRNPA1_3], 124508216 [HNRNPA1_3], 124509128 [HNRNPA1_3], 124520130 [HNRNPA1_3], 124522613 [HNRNPA1_3]) has lost its interaction with RNA.
- L-Glutamate activates GRIA1 group (GRIA1, GRIA2, GRIN1, GRIN2A, GRIN2B, GRIN2C, GRIN2D).
- SOD1 inhibits HSPA5 by phosphorylation.
- HSPA5 inhibits ATF6, ERN1 and EIF2AK3 by phosphorylation.
- ERN1 activates XBP1 and TRAF2.
- TRAF2 activates MAP3K5 and 124504970 [CASP12].
- ATF6 induces expression of DDIT3.
- EIF2AK3 activates EIF2S1.
- EIF2S1 activates ATF4.
- ATF4 induces expression of DDIT3.
- CHCHD10 has lost its interaction with TARDBP.
- VAPB inhibits ATF6 by phosphorylation.
- TNF activates TNFRSF1A/TNFRSF1B.
- TNFRSF1A/TNFRSF1B activates DAXX.
- DAXX activates MAP3K5.
- MAP3K5 activates MAP2K3 and MAP2K6 by phosphorylation.
- MAP2K6 activates MAPK12 group (MAPK12, MAPK11, MAPK14, MAPK13) by phosphorylation.
- MAPK12 group phosphorylates NEFL, NEFM and NEFH.
- NEFH inhibits KIF5B group (KIF5B, KIF5A, KIF5C, KLC2, KLC3, KLC1, KLC4).
- NEFM inhibits KIF5B group.
- NEFL inhibits KIF5B group.
- MAP2K3 activates MAPK12 group by phosphorylation.
- NOS1 activates Nitric oxide.
- NRG1 group (NRG1, NRG2, NRG3, NRG4) has lost its interaction with ERBB4.
- Copper activates SOD1.
- SOD1 activates Hydrogen peroxide.
- GPX2 group (GPX2, GPX7, GPX3, GPX1, GPX8, GPX6, 124529349 [gpx]) activates H2O.
- CAT activates H2O.
- SOD1 activates Hydroxyl radical.
- Hydroxyl radical inhibits NEFL, NEFM and NEFH.
- SOD1 inhibits NEFL.
- PRPH binds NEFL, NEFM and NEFH.
- SOD1 inhibits the complex of HAP1 + DCTN1 group (DCTN1, DCTN2, DCTN3, DCTN4, DCTN5, DCTN6, ACTR1B, ACTR1A, ACTR10) + DNAH6 group (DNAH6, DNAH14, DNAH5, DNAH7, DNAH3, DNAH10, DNAH9, DNAH2, DNAH17, DNAH11, DNAH1, DNAH12, DNAH8, DNALI1, DNAI1, DNAI2, DNAL1, DNAL4).

[Genes]
- SDHA (124522872): succinate dehydrogenase (ubiquinone) flavoprotein subunit [K00234; EC 1.3.5.1]
- SDHB (124514664): succinate dehydrogenase (ubiquinone) iron-sulfur subunit [K00235; EC 1.3.5.1]
- SDHC (124521884): succinate dehydrogenase (ubiquinone) cytochrome b560 subunit [K00236]
- SDHD (124504884): succinate dehydrogenase (ubiquinone) membrane anchor subunit [K00237]
- 124511280: ubiquinol-cytochrome c reductase iron-sulfur subunit [K00411; EC 7.1.1.8]
- 124507882: ubiquinol-cytochrome c reductase cytochrome c1 subunit [K00413]
- 124524327: ubiquinol-cytochrome c reductase core subunit 1 [K00414]
- 124517891: ubiquinol-cytochrome c reductase core subunit 2 [K00415]
- 124515169: ubiquinol-cytochrome c reductase subunit 6 [K00416]
- 124516526: ubiquinol-cytochrome c reductase subunit 7 [K00417]
- 124519064: ubiquinol-cytochrome c reductase subunit 7 [K00417]
- 124527054: ubiquinol-cytochrome c reductase subunit 7 [K00417]
- 124524210: ubiquinol-cytochrome c reductase subunit 8 [K00418]
- 124518256: ubiquinol-cytochrome c reductase subunit 9 [K00419]
- 124507647: ubiquinol-cytochrome c reductase subunit 10 [K00420]
- 124527690: ubiquinol-cytochrome c reductase subunit 10 [K00420]
- GPX2 (124512116): glutathione peroxidase [K00432; EC 1.11.1.9]
- GPX7 (124514463): glutathione peroxidase [K00432; EC 1.11.1.9]
- GPX3 (124521154): glutathione peroxidase [K00432; EC 1.11.1.9]
- GPX1 (124523903): glutathione peroxidase [K00432; EC 1.11.1.9]
- GPX8 (124529131): glutathione peroxidase [K00432; EC 1.11.1.9]
- 124529349: glutathione peroxidase [K00432; EC 1.11.1.9]
- GPX6 (124529350): glutathione peroxidase [K00432; EC 1.11.1.9]
- PIK3C3 (124517564): phosphatidylinositol 3-kinase [K00914; EC 2.7.1.137]
- APAF1 (124502711): apoptotic protease-activating factor [K02084]
- ATP5PB (124515059): F-type H+-transporting ATPase subunit b [K02127]
- ATP5MC2 (124501914): F-type H+-transporting ATPase subunit c [K02128]
- ATP5MC1 (124512888): F-type H+-transporting ATPase subunit c [K02128]
- 124513322: F-type H+-transporting ATPase subunit c [K02128]
- 124515934: F-type H+-transporting ATPase subunit c [K02128]
- ATP5MC3 (124516065): F-type H+-transporting ATPase subunit c [K02128]
- 124523907: F-type H+-transporting ATPase subunit c [K02128]
- 124524065: F-type H+-transporting ATPase subunit c [K02128]
- ATP5PF (124526176): F-type H+-transporting ATPase subunit 6 [K02131]
- ATP5F1A (124517091): F-type H+-transporting ATPase subunit alpha [K02132]
- ATP5F1B (124501695): F-type H+-transporting ATPase subunit beta [K02133; EC 7.1.2.2]
- ATP5F1D (124527673): F-type H+-transporting ATPase subunit delta [K02134]
- ATP5F1E (124502930): F-type H+-transporting ATPase subunit epsilon [K02135]
- ATP5F1C (124501452): F-type H+-transporting ATPase subunit gamma [K02136]
- ATP5PO (124526773): F-type H+-transporting ATPase subunit O [K02137]
- ATP5PD (124513435): F-type H+-transporting ATPase subunit d [K02138]
- BAD (124505120): Bcl-2-antagonist of cell death [K02158]
- BAX (124510927): apoptosis regulator BAX [K02159]
- BCL2 (124517105): apoptosis regulator Bcl-2 [K02161]
- CASP3 (124520277): caspase 3 [K02187; EC 3.4.22.56]
- 124502989: cytochrome c oxidase subunit 4 [K02263]
- 124511555: cytochrome c oxidase subunit 4 [K02263]
- 124508402: cytochrome c oxidase subunit 5a [K02264]
- 124517058: cytochrome c oxidase subunit 5a [K02264]
- 124504128: cytochrome c oxidase subunit 5b [K02265]
- 124507384: cytochrome c oxidase subunit 5b [K02265]
- 124524100: cytochrome c oxidase subunit 5b [K02265]
- 124524625: cytochrome c oxidase subunit 5b [K02265]
- 124517694: cytochrome c oxidase subunit 6a [K02266]
- 124518229: cytochrome c oxidase subunit 6a [K02266]
- 124511220: cytochrome c oxidase subunit 6b [K02267]
- 124513787: cytochrome c oxidase subunit 6b [K02267]
- 124527729: cytochrome c oxidase subunit 6b [K02267]
- 124519000: cytochrome c oxidase subunit 6c [K02268]
- COX7A2L (124503487): cytochrome c oxidase subunit 7a [K02270]
- 124508046: cytochrome c oxidase subunit 7a [K02270]
- 124511756: cytochrome c oxidase subunit 7a [K02270]
- 124528785: cytochrome c oxidase subunit 7a [K02270]
- 124509547: cytochrome c oxidase subunit 7b [K02271]
- 124519930: cytochrome c oxidase subunit 7b [K02271]
- 124518695: cytochrome c oxidase subunit 7c [K02272]
- 124505060: cytochrome c oxidase subunit 8 [K02273]
- DAXX (124528313): death-associated protein 6 [K02308]
- PSMA1 (124505725): 20S proteasome subunit alpha 6 [K02725; EC 3.4.25.1]
- PSMA2 (124524454): 20S proteasome subunit alpha 2 [K02726; EC 3.4.25.1]
- PSMA3 (124512153): 20S proteasome subunit alpha 7 [K02727; EC 3.4.25.1]
- PSMA4 (124527857): 20S proteasome subunit alpha 3 [K02728; EC 3.4.25.1]
- PSMA5 (124515503): 20S proteasome subunit alpha 5 [K02729; EC 3.4.25.1]
- PSMA6 (124508911): 20S proteasome subunit alpha 1 [K02730; EC 3.4.25.1]
- PSMB1 (124527834): 20S proteasome subunit beta 6 [K02732; EC 3.4.25.1]
- PSMB2 (124516262): 20S proteasome subunit beta 4 [K02734; EC 3.4.25.1]
- PSMB3 (124513305): 20S proteasome subunit beta 3 [K02735; EC 3.4.25.1]
- PSMB4 (124515047): 20S proteasome subunit beta 7 [K02736; EC 3.4.25.1]
- PSMB6 (124519525): 20S proteasome subunit beta 1 [K02738; EC 3.4.25.1]
- PSMB7 (124504022): 20S proteasome subunit beta 2 [K02739; EC 3.4.25.1]
- PSMD2 (124526391): 26S proteasome regulatory subunit N1 [K03028]
- PSMD4 (124515944): 26S proteasome regulatory subunit N10 [K03029]
- PSMD14 (124515408): 26S proteasome regulatory subunit N11 [K03030]
- PSMD8 (124511164): 26S proteasome regulatory subunit N12 [K03031]
- PSMD1 (124515227): 26S proteasome regulatory subunit N2 [K03032]
- PSMD3 (124513335): 26S proteasome regulatory subunit N3 [K03033]
- PSMD12 (124513504): 26S proteasome regulatory subunit N5 [K03035]
- PSMD11 (124513068): 26S proteasome regulatory subunit N6 [K03036]
- PSMD6 (124523117): 26S proteasome regulatory subunit N7 [K03037]
- PSMD7 (124511450): 26S proteasome regulatory subunit N8 [K03038]
- PSMD13 (124527538): 26S proteasome regulatory subunit N9 [K03039]
- PSMC1 (124512580): 26S proteasome regulatory subunit T2 [K03062]
- PSMC4 (124511123): 26S proteasome regulatory subunit T3 [K03063]
- PSMC6 (124512188): 26S proteasome regulatory subunit T4 [K03064]
- PSMC3 (124505730): 26S proteasome regulatory subunit T5 [K03065]
- PSMC5 (124513540): 26S proteasome regulatory subunit T6 [K03066]
- TNF (124528979): tumor necrosis factor superfamily, member 2 [K03156]
- TNFRSF1A (124501088): tumor necrosis factor receptor superfamily member 1A [K03158]
- TRAF2 (124522349): TNF receptor-associated factor 2 [K03173; EC 2.3.2.27]
- EIF2S1 (124512103): translation initiation factor 2 subunit 1 [K03237]
- CAT (124505148): catalase [K03781; EC 1.11.1.6]
- NDUFS1 (124515180): NADH dehydrogenase (ubiquinone) Fe-S protein 1 [K03934; EC 7.1.1.2]
- NDUFS2 (124521733): NADH dehydrogenase (ubiquinone) Fe-S protein 2 [K03935; EC 7.1.1.2]
- NDUFS3 (124505065): NADH dehydrogenase (ubiquinone) Fe-S protein 3 [K03936; EC 7.1.1.2]
- NDUFS4 (124521666): NADH dehydrogenase (ubiquinone) Fe-S protein 4 [K03937]
- NDUFS5 (124516036): NADH dehydrogenase (ubiquinone) Fe-S protein 5 [K03938]
- NDUFS6 (124522696): NADH dehydrogenase (ubiquinone) Fe-S protein 6 [K03939]
- NDUFS7 (124527707): NADH dehydrogenase (ubiquinone) Fe-S protein 7 [K03940; EC 7.1.1.2]
- 124503965: NADH dehydrogenase (ubiquinone) Fe-S protein 8 [K03941; EC 7.1.1.2]
- NDUFS8 (124505638): NADH dehydrogenase (ubiquinone) Fe-S protein 8 [K03941; EC 7.1.1.2]
- NDUFV1 (124505706): NADH dehydrogenase (ubiquinone) flavoprotein 1 [K03942; EC 7.1.1.2]
- NDUFV2 (124519802): NADH dehydrogenase (ubiquinone) flavoprotein 2 [K03943; EC 7.1.1.2]
- NDUFV3 (124526774): NADH dehydrogenase (ubiquinone) flavoprotein 3 [K03944]
- 124510032: NADH dehydrogenase (ubiquinone) 1 alpha subcomplex subunit 1 [K03945]
- NDUFA1 (124513969): NADH dehydrogenase (ubiquinone) 1 alpha subcomplex subunit 1 [K03945]
- NDUFA2 (124516576): NADH dehydrogenase (ubiquinone) 1 alpha subcomplex subunit 2 [K03946]
- 124512297: NADH dehydrogenase (ubiquinone) 1 alpha subcomplex subunit 3 [K03947]
- NDUFA3 (124527777): NADH dehydrogenase (ubiquinone) 1 alpha subcomplex subunit 3 [K03947]
- COXFA4L2 (124502709): NADH dehydrogenase (ubiquinone) 1 alpha subcomplex subunit 4 [K03948]
- 124508253: NADH dehydrogenase (ubiquinone) 1 alpha subcomplex subunit 4 [K03948]
- COXFA4 (124524642): NADH dehydrogenase (ubiquinone) 1 alpha subcomplex subunit 4 [K03948]
- NDUFA5 (124524545): NADH dehydrogenase (ubiquinone) 1 alpha subcomplex subunit 5 [K03949]
- NDUFA6 (124502296): NADH dehydrogenase (ubiquinone) 1 alpha subcomplex subunit 6 [K03950]
- NDUFA7 (124524664): NADH dehydrogenase (ubiquinone) 1 alpha subcomplex subunit 7 [K03951]
- NDUFA8 (124503746): NADH dehydrogenase (ubiquinone) 1 alpha subcomplex subunit 8 [K03952]
- NDUFA9 (124502213): NADH dehydrogenase (ubiquinone) 1 alpha subcomplex subunit 9 [K03953]
- NDUFA10 (124515286): NADH dehydrogenase (ubiquinone) 1 alpha subcomplex subunit 10 [K03954]
- NDUFAB1 (124517953): NADH dehydrogenase (ubiquinone) 1 alpha/beta subcomplex 1, acyl-carrier protein [K03955]
- NDUFA11 (124524785): NADH dehydrogenase (ubiquinone) 1 alpha subcomplex subunit 11 [K03956]
- NDUFB1 (124512565): NADH dehydrogenase (ubiquinone) 1 beta subcomplex subunit 1 [K03957]
- 124519347: NADH dehydrogenase (ubiquinone) 1 beta subcomplex subunit 1 [K03957]
- 124526583: NADH dehydrogenase (ubiquinone) 1 beta subcomplex subunit 1 [K03957]
- NDUFB2 (124524697): NADH dehydrogenase (ubiquinone) 1 beta subcomplex subunit 2 [K03958]
- NDUFB3 (124516293): NADH dehydrogenase (ubiquinone) 1 beta subcomplex subunit 3 [K03959]
- NDUFB4 (124526562): NADH dehydrogenase (ubiquinone) 1 beta subcomplex subunit 4 [K03960]
- NDUFB5 (124526916): NADH dehydrogenase (ubiquinone) 1 beta subcomplex subunit 5 [K03961]
- NDUFB6 (124501244): NADH dehydrogenase (ubiquinone) 1 beta subcomplex subunit 6 [K03962]
- NDUFB7 (124523245): NADH dehydrogenase (ubiquinone) 1 beta subcomplex subunit 7 [K03963]
- NDUFB8 (124507064): NADH dehydrogenase (ubiquinone) 1 beta subcomplex subunit 8 [K03964]
- NDUFB9 (124507793): NADH dehydrogenase (ubiquinone) 1 beta subcomplex subunit 9 [K03965]
- NDUFB10 (124525555): NADH dehydrogenase (ubiquinone) 1 beta subcomplex subunit 10 [K03966]
- NDUFC1 (124520430): NADH dehydrogenase (ubiquinone) 1 subunit C1 [K03967]
- NDUFC2 (124506127): NADH dehydrogenase (ubiquinone) 1 subunit C2 [K03968]
- PPP3CB (124506908): serine/threonine-protein phosphatase 2B catalytic subunit [K04348; EC 3.1.3.16]
- PPP3CA (124519949): serine/threonine-protein phosphatase 2B catalytic subunit [K04348; EC 3.1.3.16]
- PPP3CC (124521006): serine/threonine-protein phosphatase 2B catalytic subunit [K04348; EC 3.1.3.16]
- ATF4 (124502100): cyclic AMP-dependent transcription factor ATF-4 [K04374]
- RAC1 (124519305): Ras-related C3 botulinum toxin substrate 1 [K04392]
- CASP9 (124514692): caspase 9 [K04399; EC 3.4.22.62]
- MAP3K5 (124528854): mitogen-activated protein kinase kinase kinase 5 isoform X1 [K04426; EC 2.7.11.25]
- MAP2K3 (124519494): dual specificity mitogen-activated protein kinase kinase 3 isoform X1 [K04432; EC 2.7.12.2]
- MAP2K6 (124513476): dual specificity mitogen-activated protein kinase kinase 6 [K04433; EC 2.7.12.2]
- MAPK12 (124501588): mitogen-activated protein kinase 12 [K04441; EC 2.7.11.24]
- MAPK11 (124502315): mitogen-activated protein kinase 11 isoform X1 [K04441; EC 2.7.11.24]
- MAPK14 (124528014): mitogen-activated protein kinase 14 isoform X1 [K04441; EC 2.7.11.24]
- MAPK13 (124528088): mitogen-activated protein kinase 13 isoform X1 [K04441; EC 2.7.11.24]
- TP53 (124519563): cellular tumor antigen p53 isoform X1 [K04451]
- DDIT3 (124501398): DNA damage-inducible transcript 3 [K04452]
- 124504582: ubiquilin-3-like [K04523]
- UBQLN4 (124521763): ubiquilin-4 isoform X1 [K04523]
- UBQLN2 (124522300): ubiquilin-2 [K04523]
- UBQLN1 (124528825): ubiquilin-1 isoform X1 [K04523]
- PRKN (124528391): E3 ubiquitin-protein ligase parkin [K04556; EC 2.3.2.31]
- SOD1 (124526014): superoxide dismutase, Cu-Zn family [K04565; EC 1.15.1.1]
- CCS (124505070): copper chaperone for superoxide dismutase [K04569]
- BCL2L1 (124503169): bcl-2-like protein 1 isoform X1 [K04570]
- NEFL (124520950): neurofilament light polypeptide [K04572]
- NEFM (124521334): neurofilament medium polypeptide [K04573]
- NEFH (124518149): neurofilament heavy polypeptide-like [K04574]
- ALS2 (124515823): alsin [K04575]
- HAP1 (124522059): huntingtin-associated protein 1 [K04647]
- DCTN1 (124502964): dynactin subunit 1 [K04648]
- BID (124501306): BH3 interacting domain death agonist [K04726]
- 124504970: caspase 12 [K04741; EC 3.4.22.-]
- ITPR3 (124528059): inositol 1,4,5-triphosphate receptor type 3 [K04960]
- ERBB4 (124514153): receptor tyrosine-protein kinase erbB-4 [K05085; EC 2.7.10.1]
- TNFRSF1B (124514755): tumor necrosis factor receptor superfamily member 1B-like isoform X1 [K05141]
- GRIA1 (124507151): glutamate receptor 1 isoform X1 [K05197]
- GRIA2 (124520524): glutamate receptor 2 isoform X1 [K05198]
- GRIN1 (124522398): glutamate receptor ionotropic, NMDA 1 [K05208]
- GRIN2A (124517962): glutamate receptor ionotropic, NMDA 2A [K05209]
- GRIN2B (124502547): glutamate receptor ionotropic, NMDA 2B [K05210]
- GRIN2C (124513155): glutamate receptor ionotropic, NMDA 2C [K05211]
- GRIN2D (124510950): glutamate receptor ionotropic, NMDA 2D [K05212]
- TBK1 (124501448): serine/threonine-protein kinase TBK1 isoform X1 [K05410; EC 2.7.11.10]
- NRG1 (124520019): neuregulin 1 [K05455]
- NRG2 (124525726): neuregulin 2 [K05456]
- NRG3 (124506582): neuregulin 3 [K05457]
- NRG4 (124508949): neuregulin 4 [K05458]
- SLC1A2 (124505514): solute carrier family 1 (glial high affinity glutamate transporter), member 2 [K05613]
- PINK1 (124514764): serine/threonine-protein kinase PINK1, mitochondrial-like [K05688; EC 2.7.11.1]
- ACTB (124519153): actin, cytoplasmic 1 [K05692]
- ACTG1 (124522513): actin, cytoplasmic 2 [K05692]
- PFN4 (124503245): profilin-4 [K05759]
- PFN3 (124506740): profilin-3 [K05759]
- PFN1 (124519718): profilin-1 [K05759]
- PFN2 (124526963): profilin-2 isoform X1 [K05759]
- 124505439: voltage-dependent anion channel protein 1 [K05862]
- VDAC1 (124515603): voltage-dependent anion channel protein 1 [K05862]
- PPP3R2 (124502506): serine/threonine-protein phosphatase 2B regulatory subunit [K06268]
- PPP3R1 (124504103): serine/threonine-protein phosphatase 2B regulatory subunit [K06268]
- ADRM1 (124503808): 26S proteasome regulatory subunit N13 [K06691]
- PSMD9 (124518396): 26S proteasome regulatory subunit N4 [K06693]
- MTOR (124514798): serine/threonine-protein kinase mTOR [K07203; EC 2.7.11.1]
- TUBA1A (124501002): tubulin alpha-1A chain [K07374]
- 124501003: tubulin alpha-1C chain [K07374]
- TUBAL3 (124501242): tubulin alpha chain-like 3 [K07374]
- 124501592: tubulin alpha-1B chain [K07374]
- TUBA8 (124502307): tubulin alpha-8 chain [K07374]
- 124510016: LOW QUALITY PROTEIN: tubulin alpha-8 chain-like [K07374]
- 124515504: tubulin alpha-1A chain-like [K07374]
- 124516496: tubulin alpha-4A chain isoform X1 [K07374]
- 124519869: tubulin alpha-3 chain [K07374]
- 124519870: tubulin alpha-3 chain [K07374]
- 124519871: tubulin alpha-3 chain [K07374]
- TUBB1 (124502929): tubulin beta-1 chain-like [K07375]
- 124510783: uncharacterized protein LOC124510783 [K07375]
- TUBB6 (124519836): tubulin beta-5 chain [K07375]
- TUBB4B (124522402): tubulin beta-4B chain [K07375]
- TUBB4A (124524579): tubulin beta-4A chain [K07375]
- TUBB2A (124528641): tubulin beta-2A chain [K07375]
- 124528698: tubulin beta-2B chain [K07375]
- TUBB (124529300): tubulin beta chain [K07375]
- PRPH (124502550): peripherin [K07607]
- RAB1A (124504111): Ras-related protein Rab-1A [K07874]
- RAB5A (124526069): Ras-related protein Rab-5A [K07887]
- RAB8A (124523768): ras-related protein Rab-8A [K07901]
- RAB39B (124527597): Ras-related protein Rab-39B [K07925]
- ULK2 (124519653): serine/threonine-protein kinase ULK2 isoform X1 [K08269; EC 2.7.11.1]
- ATG13 (124504650): autophagy-related protein 13 [K08331]
- PIK3R4 (124526108): phosphoinositide 3-kinase regulatory subunit 4 [K08333; EC 2.7.11.1]
- 124501505: cytochrome c [K08738]
- 124502126: cytochrome c [K08738]
- 124514186: cytochrome c [K08738]
- 124524650: cytochrome c [K08738]
- 124526642: cytochrome c [K08738]
- 124526919: cytochrome c [K08738]
- ERN1 (124513530): serine/threonine-protein kinase/endoribonuclease IRE1 [K08852; EC 2.7.11.1, 3.1.26.-]
- EIF2AK3 (124503015): eukaryotic translation initiation factor 2-alpha kinase 3 [K08860; EC 2.7.11.1]
- XBP1 (124518371): LOW QUALITY PROTEIN: uncharacterized protein LOC124518371 [K09027]
- ATF6 (124509907): cyclic AMP-dependent transcription factor ATF-6 alpha isoform X1 [K09054]
- TPR (124510165): nucleoprotein TPR isoform X1 [K09291]
- HSPA5 (124504115): endoplasmic reticulum chaperone BiP [K09490; EC 5.6.1.10]
- KIF5B (124501091): kinesin-1 heavy chain [K10396; EC 5.6.1.3]
- KIF5A (124501687): kinesin heavy chain isoform X1 [K10396; EC 5.6.1.3]
- KIF5C (124516395): kinesin heavy chain [K10396; EC 5.6.1.3]
- KLC2 (124504994): kinesin light chain 2 [K10407]
- KLC3 (124511024): kinesin light chain 3 [K10407]
- KLC1 (124512483): kinesin light chain 1 isoform X1 [K10407]
- KLC4 (124528078): kinesin light chain 4 [K10407]
- DNAH6 (124504070): dynein axonemal heavy chain 6 [K10408]
- DNAH14 (124509888): LOW QUALITY PROTEIN: dynein axonemal heavy chain 14-like [K10408]
- DNAH5 (124510462): dynein axonemal heavy chain 5 [K10408]
- DNAH7 (124515300): dynein axonemal heavy chain 7 [K10408]
- DNAH3 (124517928): dynein axonemal heavy chain 3 [K10408]
- DNAH10 (124518484): dynein axonemal heavy chain 10 [K10408]
- DNAH9 (124519548): dynein axonemal heavy chain 9 [K10408]
- DNAH2 (124519578): dynein axonemal heavy chain 2 [K10408]
- DNAH17 (124522492): LOW QUALITY PROTEIN: dynein axonemal heavy chain 17-like [K10408]
- DNAH11 (124522953): dynein axonemal heavy chain 11-like [K10408]
- DNAH1 (124523913): dynein axonemal heavy chain 1 [K10408]
- DNAH12 (124524580): dynein axonemal heavy chain 12 [K10408]
- DNAH8 (124528643): dynein axonemal heavy chain 8 isoform X1 [K10408]
- DNAI1 (124525942): dynein axonemal intermediate chain 1 [K10409]
- DNALI1 (124515143): axonemal dynein light intermediate polypeptide 1 [K10410]
- DNAL1 (124512050): dynein axonemal light chain 1 [K10411]
- DNAL4 (124502361): dynein axonemal light chain 4 [K10412]
- DCTN2 (124501140): dynactin subunit 2 isoform X1 [K10424]
- DCTN3 (124501494): dynactin subunit 3 isoform X1 [K10425]
- DCTN4 (124521244): dynactin subunit 4 isoform X1 [K10426]
- DCTN5 (124517769): dynactin subunit 5 isoform X1 [K10427]
- DCTN6 (124520764): dynactin subunit 6 isoform X1 [K10428]
- MAP1LC3A (124503829): microtubule-associated proteins 1A/1B light chain 3A [K10435]
- MAP1LC3C (124509804): microtubule-associated proteins 1A/1B light chain 3C-like [K10435]
- 124509809: microtubule-associated proteins 1A/1B light chain 3C-like [K10435]
- MAP1LC3B (124511562): microtubule-associated proteins 1A/1B light chain 3B [K10435]
- 124517357: microtubule-associated proteins 1A/1B light chain 3B-like [K10435]
- SETX (124525643): ATP-dependent RNA/DNA helicase, senataxin [K10706; EC 5.6.2.5, 5.6.2.3]
- VAPB (124503108): vesicle-associated membrane protein-associated protein B [K10707]
- 124529145: 26S proteasome complex subunit SEM1-like [K10881]
- DNAI2 (124513601): dynein axonemal intermediate chain 2 [K11143]
- NDUFB11 (124509484): NADH dehydrogenase (ubiquinone) 1 beta subcomplex subunit 11 [K11351]
- NDUFA12 (124502397): NADH dehydrogenase (ubiquinone) 1 alpha subcomplex subunit 12 [K11352]
- NDUFA13 (124524688): NADH dehydrogenase (ubiquinone) 1 alpha subcomplex subunit 13 [K11353]
- HDAC6 (124509514): histone deacetylase 6-like isoform X1 [K11407; EC 3.5.1.98]
- DERL1 (124507777): derlin-1 isoform X1 [K11519]
- 124504377: E3 SUMO-protein ligase RanBP2 [K12172; EC 2.3.2.-]
- CHMP2B (124526644): charged multivesicular body protein 2B [K12192]
- TANK (124514909): TRAF family member-associated NF-kappa-B activator [K12650]
- HNRNPA1 (124501252): heterogeneous nuclear ribonucleoprotein A1 isoform X1 [K12741]
- 124501593: heterogeneous nuclear ribonucleoprotein A1-like [K12741]
- 124508216: heterogeneous nuclear ribonucleoprotein A1-like [K12741]
- 124509128: heterogeneous nuclear ribonucleoprotein A3-like [K12741]
- HNRNPA3 (124514845): heterogeneous nuclear ribonucleoprotein A3 isoform X1 [K12741]
- 124520130: heterogeneous nuclear ribonucleoprotein A3-like [K12741]
- 124522613: LOW QUALITY PROTEIN: heterogeneous nuclear ribonucleoprotein A3-like [K12741]
- ALYREF (124522571): THO complex subunit 4 [K12881]
- NCBP1 (124502120): nuclear cap-binding protein subunit 1 isoform X1 [K12882]
- SRSF3 (124528297): serine\/arginine-rich splicing factor 3 [K12892]
- SRSF7 (124503586): serine\/arginine-rich splicing factor 7 isoform X1 [K12896]
- FUS (124517772): RNA-binding protein FUS isoform X1 [K13098]
- HNRNPA2B1 (124524646): heterogeneous nuclear ribonucleoproteins A2\/B1 [K13158]
- MATR3 (124516216): matrin-3 isoform X1 [K13213]
- NOS1 (124518489): nitric-oxide synthase, brain [K13240; EC 1.14.13.39]
- NOS2 (124513041): nitric-oxide synthase, inducible [K13241; EC 1.14.13.39]
- VCP (124501566): transitional endoplasmic reticulum ATPase isoform X1 [K13525]
- SEC13 (124523767): protein SEC13 homolog [K14004]
- NXF1 (124504759): nuclear RNA export factor 1 [K14284]
- 124509139: nuclear RNA export factor 2-like [K14284]
- 124509143: nuclear RNA export factor 2-like [K14284]
- 124509298: LOW QUALITY PROTEIN: nuclear RNA export factor 3-like [K14284]
- NXF3 (124509299): LOW QUALITY PROTEIN: nuclear RNA export factor 3-like [K14284]
- NXT1 (124504239): NTF2-related export protein 1 [K14285]
- NXT2 (124513972): NTF2-related export protein 2 isoform X1 [K14285]
- NUP50 (124501177): nuclear pore complex protein Nup50 [K14295]
- NUP153 (124529273): nuclear pore complex protein Nup153 [K14296]
- NUP98 (124505252): nuclear pore complex protein Nup98-Nup96 isoform X1 [K14297]
- RAE1 (124503613): mRNA export factor [K14298]
- SEH1L (124519846): nucleoporin SEH1 [K14299]
- NUP133 (124518676): nuclear pore complex protein Nup133 [K14300]
- NUP107 (124501628): nuclear pore complex protein Nup107 isoform X1 [K14301]
- NUP37 (124502212): nucleoporin Nup37 [K14302]
- NUP160 (124504660): nuclear pore complex protein Nup160 [K14303]
- NUP85 (124513425): nuclear pore complex protein Nup85 isoform X1 [K14304]
- NUP43 (124528538): nucleoporin Nup43 [K14305]
- NUP58 (124511070): nucleoporin p58/p45 [K14307]
- NUP54 (124520711): nuclear pore complex protein Nup54 [K14308]
- NUP93 (124511329): nuclear pore complex protein Nup93 [K14309]
- NUP205 (124524121): nuclear pore complex protein Nup205 [K14310]
- NUP188 (124504945): nuclear pore complex protein Nup188 [K14311]
- NUP155 (124522119): nuclear pore complex protein Nup155 [K14312]
- NUP35 (124515036): nuclear pore complex protein Nup53 [K14313]
- NDC1 (124515628): nucleoporin NDC1 [K14315]
- POM121C (124519149): nuclear pore complex protein Nup121 [K14316]
- NUP214 (124525658): nuclear pore complex protein Nup214 [K14317]
- NUP88 (124519518): nuclear pore complex protein Nup88 [K14318]
- SQSTM1 (124514696): sequestosome 1 [K14381]
- ACTR1B (124503677): beta-centractin isoform X1 [K16575]
- ACTR1A (124507096): alpha-centractin isoform X1 [K16575]
- ACTR10 (124512154): actin-related protein 10 isoform X1 [K16576]
- ANG (124508756): angiogenin [K16631; EC 3.1.27.-]
- RB1CC1 (124507640): RB1-inducible coiled-coil protein 1 [K17589]
- ATG14 (124512167): beclin 1-associated autophagy-related key regulator [K17889]
- WIPI2 (124519163): WD repeat domain phosphoinositide-interacting protein 2 isoform X1 [K17908]
- AMBRA1 (124506277): activating molecule in BECN1-regulated autophagy protein 1 [K17985]
- GLE1 (124504764): nucleoporin GLE1 [K18723]
- SPG11 (124508634): spatacsin isoform X1 [K19026]
- ATG101 (124502028): autophagy-related protein 101 [K19730]
- OPTN (124501147): optineurin [K19946]
- SIGMAR1 (124525965): sigma non-opioid intracellular receptor [K20719]
- MCU (124506896): calcium uniporter protein, mitochondrial [K20858]
- NRBF2 (124506842): nuclear receptor-binding factor 2 [K21246]
- ULK1 (124527799): serine/threonine-protein kinase ULK1 isoform X1 [K21357; EC 2.7.11.1]
- CHCHD10 (124519839): coiled-coil-helix-coiled-coil-helix domain-containing protein 10 [K22759]
- FIG4 (124528004): phosphatidylinositol 3,5-bisphosphate 5-phosphatase [K22913; EC 3.1.3.-]
- TARDBP (124514806): TAR DNA-binding protein 43 [K23600]
- C9orf72 (124501162): guanine nucleotide exchange protein C9orf72 [K23609]
- WDR41 (124518346): WD repeat-containing protein 41 [K23610]
- SMCR8 (124519586): guanine nucleotide exchange protein SMCR8 [K23611]
